Organism: Pantoea coffeiphila. Proteins placed by automatic annotation (unreviewed entries).

Sub-pathway: CMP-3-deoxy-D-manno-octulosonate from 3-deoxy-D-manno-octulosonate and CTP
Step 1 of 1: 3-deoxy-manno-octulosonate cytidylyltransferase (EC 2.7.7.38). Genes: kdsB (CQW29_14500, A0A2S9IA97)
  3-deoxy-alpha-D-manno-oct-2-ulosonate + CTP = CMP-3-deoxy-beta-D-manno-octulosonate + diphosphate [RHEA:23448]

Pathway: CMP-3-deoxy-D-manno-octulosonate biosynthesis (nucleotide-sugar biosynthesis) in Pantoea coffeiphila.
